L-proline biosynthesis in Amycolatopsis antarctica

Class: Amino-acid biosynthesis. Proteins placed by automatic annotation (unreviewed entries).

Sub-pathway: L-glutamate 5-semialdehyde from L-glutamate
Step 1 of 2: glutamate 5-kinase (EC 2.7.2.11). Genes: proB (CFN78_03650, A0A263DAS1)
  L-glutamate + ATP = L-glutamyl 5-phosphate + ADP [RHEA:14877]

Sub-pathway: L-proline from L-glutamate 5-semialdehyde
Step 1 of 1: pyrroline-5-carboxylate reductase (EC 1.5.1.2). Genes: proC (CFN78_00435, A0A263D8H0)
  L-proline + NAD(+) = (S)-1-pyrroline-5-carboxylate + NADH + 2 H(+) [RHEA:14105]
  L-proline + NADP(+) = (S)-1-pyrroline-5-carboxylate + NADPH + 2 H(+) [RHEA:14109]

Not placed at a step:
Other members. Genes: rocD (CFN78_21640, A0A263CYP1)
